Organism: Paraburkholderia silviterrae. Proteins placed by automatic annotation (unreviewed entries).

Sub-pathway: heme O from protoheme
Step 1 of 1: heme o synthase (EC 2.5.1.141). Genes: ctaB (EYW47_17505, A0A4R5M8N3)
  heme b + (2E,6E)-farnesyl diphosphate + H2O = Fe(II)-heme o + diphosphate [RHEA:28070]

Pathway: heme O biosynthesis (porphyrin-containing compound metabolism) in Paraburkholderia silviterrae.
